Pathway: Cysteine and methionine metabolism - Moraxella nonliquefaciens
KEGG pathway mnn00270
Organism: Moraxella nonliquefaciens (Prokaryotes > Bacteria > other Gammaproteobacteria > Moraxella)
The steps and any description are KEGG's general ones. This genome's genes are matched to them by orthology.
Only part of this genome's gene assignments is listed here.
Class: Metabolism > Amino acid metabolism

Cysteine biosynthesis, serine => cysteine (module M00021, complete in this genome):
(1) L-Serine <=> O-Acetyl-L-serine. L-Serine + Acetyl-CoA <=> O-Acetyl-L-serine + CoA (R00586, EC 2.3.1.30). Catalysed by serine O-acetyltransferase: cysE (I6G26_06795).
(2) O-Acetyl-L-serine + Hydrogen sulfide => L-Cysteine. O-Acetyl-L-serine + Hydrogen sulfide <=> L-Cysteine + Acetate (R00897, EC 2.5.1.47). Catalysed by cysteine synthase: cysK (I6G26_01265).

Methionine biosynthesis, aspartate => homoserine => methionine (module M00017, partly present):
(1) L-Aspartate => 4-Phospho-L-aspartate. ATP + L-Aspartate <=> ADP + 4-Phospho-L-aspartate (R00480, EC 2.7.2.4). Catalysed by aspartate kinase: I6G26_08290.
(2) 4-Phospho-L-aspartate => L-Aspartate 4-semialdehyde. L-Aspartate 4-semialdehyde + Orthophosphate + NADP+ <=> 4-Phospho-L-aspartate + NADPH + H+ (R02291, EC 1.2.1.11). Catalysed by aspartate-semialdehyde dehydrogenase: asd (I6G26_06740).
(3) L-Aspartate 4-semialdehyde <=> L-Homoserine. L-Homoserine + NAD+ <=> L-Aspartate 4-semialdehyde + NADH + H+ (R01773, EC 1.1.1.3). Catalysed by homoserine dehydrogenase: I6G26_03395. Alternatively: L-Homoserine + NADP+ <=> L-Aspartate 4-semialdehyde + NADPH + H+ (R01775, EC 1.1.1.3). Catalysed by homoserine dehydrogenase: I6G26_03395.
(4) L-Homoserine <=> O-Succinyl-L-homoserine. Succinyl-CoA + L-Homoserine <=> CoA + O-Succinyl-L-homoserine (R01777, EC 2.3.1.46). Catalysed by homoserine O-acetyltransferase/O-succinyltransferase: I6G26_09740.
(5) O-Succinyl-L-homoserine => L-Cystathionine. Reaction R03260.
(6) From the product of step 3: L-Homoserine => O-Phospho-L-homoserine. Reaction R01771.
(7) O-Phospho-L-homoserine => L-Cystathionine. Reaction R13363.
(8) L-Cystathionine => L-Homocysteine. Reaction R01286.
(9) L-Homocysteine => L-Methionine. 5-Methyltetrahydropteroyltri-L-glutamate + L-Homocysteine <=> Tetrahydropteroyltri-L-glutamate + L-Methionine (R04405, EC 2.1.1.14). Catalysed by 5-methyltetrahydropteroyltriglutamate--homocysteine methyltransferase: I6G26_07660.

Methionine degradation (module M00035, partly present):
(1) L-Methionine => S-Adenosyl-L-methionine. Orthophosphate + Diphosphate + S-Adenosyl-L-methionine <=> ATP + L-Methionine + H2O (R00177, EC 2.5.1.6). Catalysed by S-adenosylmethionine synthetase: I6G26_04480.
(2) S-Adenosyl-L-methionine => S-Adenosyl-L-homocysteine. S-Adenosyl-L-methionine + DNA cytosine <=> S-Adenosyl-L-homocysteine + 5-Methylcytosine in DNA (R04858, EC 2.1.1.37). Catalysed by DNA (cytosine-5)-methyltransferase 1: I6G26_00730, I6G26_00735, I6G26_03790, I6G26_04775.
(3) S-Adenosyl-L-homocysteine => L-Homocysteine. S-Adenosyl-L-homocysteine + H2O <=> Adenosine + L-Homocysteine (R00192, EC 3.13.2.1). Catalysed by adenosylhomocysteinase: I6G26_05020.
(4) L-Serine + L-Homocysteine => L-Cystathionine. Reaction R01290.

Further reactions:
* 5'-Methylthioadenosine => S-Methyl-5-thio-D-ribose 1-phosphate. 5'-Methylthioadenosine + Orthophosphate <=> Adenine + S-Methyl-5-thio-D-ribose 1-phosphate (R01402, EC 2.4.2.28). Catalysed by purine-nucleoside/S-methyl-5'-thioadenosine phosphorylase / adenosine deaminase: I6G26_06180.
* 4-Methylthio-2-oxobutanoic acid => L-Methionine. 4-Methylthio-2-oxobutanoic acid + L-Glutamate <=> L-Methionine + 2-Oxoglutarate (R07396, EC 2.6.1.57). Catalysed by aromatic-amino-acid transaminase: I6G26_01875.
* L-Homoserine => O-Acetyl-L-homoserine. Acetyl-CoA + L-Homoserine <=> CoA + O-Acetyl-L-homoserine (R01776, EC 2.3.1.31). Catalysed by homoserine O-acetyltransferase/O-succinyltransferase: I6G26_09740.
* 2-Oxobutanoate <=> (S)-2-Aminobutanoate. (S)-2-Aminobutanoate + 2-Oxoglutarate <=> 2-Oxobutanoate + L-Glutamate (R10991, EC 2.6.1.42). Catalysed by branched-chain amino acid aminotransferase: I6G26_06970.
* (S)-2-Aminobutanoate => gamma-L-Glutamyl-L-2-aminobutyrate. ATP + L-Glutamate + (S)-2-Aminobutanoate <=> ADP + Orthophosphate + gamma-L-Glutamyl-L-2-aminobutyrate (R10993, EC 6.3.2.2). Catalysed by glutamate---cysteine ligase: I6G26_01360.
* L-Serine => Dehydroalanine. L-Serine <=> Dehydroalanine + H2O (R00590, EC 4.3.1.17). Catalysed by L-serine dehydratase: I6G26_08175.
* O-Phospho-L-serine <=> 3-Phosphonooxypyruvate. O-Phospho-L-serine + 2-Oxoglutarate <=> 3-Phosphonooxypyruvate + L-Glutamate (R04173, EC 2.6.1.52). Catalysed by phosphoserine aminotransferase: serC (I6G26_07565).
* 3-Phosphonooxypyruvate <=> 3-Phospho-D-glycerate. 3-Phospho-D-glycerate + NAD+ <=> 3-Phosphonooxypyruvate + NADH + H+ (R01513, EC 1.1.1.95). Catalysed by D-3-phosphoglycerate dehydrogenase / 2-oxoglutarate reductase: serA (I6G26_04030).
* O-Phospho-L-serine => L-Cysteine. O-Phospho-L-serine + Hydrogen sulfide <=> L-Cysteine + Orthophosphate (R07274, EC 2.5.1.47). Catalysed by cysteine synthase: cysK.
* O-Acetyl-L-serine => S-Sulfo-L-cysteine. O-Acetyl-L-serine + Thiosulfate <=> S-Sulfo-L-cysteine + Acetate (R03132, EC 2.5.1.144). Catalysed by S-sulfo-L-cysteine synthase (O-acetyl-L-serine-dependent): cysM (I6G26_10445).
* (2R)-3-Sulfolactate <=> 3-Sulfopyruvate. (2R)-3-Sulfolactate + NAD+ <=> 3-Sulfopyruvate + NADH + H+ (R07136, EC 1.1.1.37). Catalysed by malate dehydrogenase: I6G26_09930.

Modules complete in this genome:
* Cysteine biosynthesis, serine => cysteine (M00021)
